Organism: Cynara cardunculus var. scolymus

Inferred computationally, by protein orthology, from the curated rice pathway; names of forms and residue numbers follow that pathway's proteins.

Steps in order:

(1) homoserine kinase
homoserine + ATP -> O-phospho-L-homoserine + ADP
Location: plastid stroma
Enzyme or catalyst: Ccrd_025844 [cytosol], homoserine kinase activity (EC 2.7.1.39)
Where:
  homoserine = L-homoserine
Follows, from another pathway: homoserine dehydrogenase
Followed by: step 2

(2) threonine synthase
O-phospho-L-homoserine + H2O -> Pi + L-Thr
Location: cytosol
Enzyme or catalyst: Homologues of threonine synthase (LOC_OS01G49890.1), threonine synthase activity (EC 4.2.3.1)
Where:
  L-Thr = L-threonine zwitterion
  Homologues of threonine synthase (LOC_OS01G49890.1) = any of Ccrd_003947, Ccrd_022507

Genes (3): Ccrd_003947, Ccrd_022507, Ccrd_025844

These steps make up the pathway: Threonine biosynthesis from homoserine
Plant Reactome R-CCD-1119262; GO: L-threonine biosynthetic process (GO:0009088)

Part of: Amino acid biosynthesis